# Homologous recombination - Cellulomonas iranensis
KEGG pathway cira03440
Organism: Cellulomonas iranensis (Prokaryotes > Bacteria > Actinomycetota > Cellulomonas)
Projected from a reference pathway through KEGG orthologs, so not all of it need apply to this organism.
Class: Genetic Information Processing > Replication and repair

Genes:
LFM56_00135: single-stranded DNA-binding protein [K03111]
LFM56_11405: single-stranded DNA-binding protein [K03111]
recF (LFM56_18180): DNA replication/repair protein RecF [K03629]
recO (LFM56_07095): DNA repair protein RecO [K03584]
recR (LFM56_02320): recombination mediator RecR [K06187]
recA (LFM56_10580): recombinase RecA [K03553]
polA (LFM56_08205): DNA polymerase I [K02335; EC 2.7.7.7]
ruvA (LFM56_09270): Holliday junction branch migration protein RuvA [K03550]
ruvB (LFM56_09265): Holliday junction branch migration DNA helicase RuvB [K03551; EC 5.6.2.4]
ruvC (LFM56_09275): crossover junction endodeoxyribonuclease RuvC [K01159; EC 3.1.21.10]
LFM56_06585: ATP-dependent DNA helicase RecG [K03655; EC 5.6.2.4]
LFM56_05825: UvrD-helicase domain-containing protein [K03582; EC 3.1.11.5]
recC (LFM56_05830): exodeoxyribonuclease V subunit gamma [K03583; EC 3.1.11.5]
recD (LFM56_05820): exodeoxyribonuclease V subunit alpha [K03581; EC 3.1.11.5]
dnaE (LFM56_10285): DNA polymerase III subunit alpha [K02337; EC 2.7.7.7]
dnaN (LFM56_18190): DNA polymerase III subunit beta [K02338; EC 2.7.7.7]
LFM56_02290: DNA polymerase III subunit gamma and tau [K02343; EC 2.7.7.7]
holA (LFM56_06930): DNA polymerase III subunit delta [K02340; EC 2.7.7.7]
LFM56_15585: DNA polymerase III subunit delta' [K02341; EC 2.7.7.7]
LFM56_07620: DEDD exonuclease domain-containing protein [K02342; EC 2.7.7.7]
LFM56_08965: primosomal protein N' [K04066; EC 5.6.2.4]
